# Secondary metabolism > terpenoids > carotenoid biosynthesis > xanthophylls > violaxanthin de-epoxidase (VDE)

Organism: Hordeum vulgare
Source: MapMan bin assignment (PLAZA 5.0)

Genes assigned to this bin (1):
- Horvu_MOREX_2H01G410500

Identifier: 9.1.6.2.2
Parent bin: Secondary metabolism > terpenoids > carotenoid biosynthesis > xanthophylls
